Phosphatidylglycerol biosynthesis in Hasllibacter halocynthiae

Class: Phospholipid metabolism. Proteins placed by automatic annotation (unreviewed entries).

Sub-pathway: phosphatidylglycerol from CDP-diacylglycerol
Step 2 of 2: phosphatidylglycerophosphatase (EC 3.1.3.27). Genes: BCF33_0788 (A0A2T0X8H8)
  a 1,2-diacyl-sn-glycero-3-phospho-(1'-sn-glycero-3'-phosphate) + H2O = a 1,2-diacyl-sn-glycero-3-phospho-(1'-sn-glycerol) + phosphate [RHEA:33751]
